Pathway: Ubiquinone and other terpenoid-quinone biosynthesis - Pseudomonas soli
KEGG pathway pmos00130
Organism: Pseudomonas soli (Prokaryotes > Bacteria > other Gammaproteobacteria > Pseudomonas)
Derived from the reference map by orthology, which does not show that the pathway is active here.
Class: Metabolism > Metabolism of cofactors and vitamins

Ubiquinone (UQ), also called coenzyme Q, and plastoquinone (PQ) are electron carriers in oxidative phosphorylation and photosynthesis, respectively. The quinoid nucleus of ubiquinone is derived from the shikimate pathway; 4-hydroxybenzoate is directly formed from chorismate in bacteria, while it can be formed from either chorismate or tyrosine in yeast. The following biosynthesis of terpenoid moiety involves reactions of prenylation, decarboxylation, and three hydroxylations alternating with three methylations. The order of these reactions are somewhat different between bacteria and yeast. Phylloquinone (vitamin K1), menaquinone (vitamin K2), and tocopherol (vitamin E) are fat-soluble vitamins. Phylloquinone is a compound present in all photosynthetic plants serving as a cofactor for photosystem I-mediated electron transport. Menaquinone is an obligatory component of the electron-transfer pathway in bacteria.

Ubiquinone biosynthesis, prokaryotes, chorismate (+ polyprenyl-PP) => ubiquinol (module M00117, complete in this genome):
1) Chorismate <=> 4-Hydroxybenzoate. 4-Hydroxybenzoate + Pyruvate <=> Chorismate (R01302, EC 4.1.3.40). Catalysed by chorismate lyase: O165_022740.
2) 4-Hydroxybenzoate + all-trans-Polyprenyl diphosphate => 4-Hydroxy-3-polyprenylbenzoate. all-trans-Polyprenyl diphosphate + 4-Hydroxybenzoate <=> 4-Hydroxy-3-polyprenylbenzoate + Diphosphate (R05000, EC 2.5.1.39). Catalysed by 4-hydroxybenzoate polyprenyltransferase: ubiA (O165_022745).
3) 4-Hydroxy-3-polyprenylbenzoate => 2-Polyprenylphenol. 2-Polyprenylphenol + CO2 <=> 4-Hydroxy-3-polyprenylbenzoate (R04985, EC 4.1.1.98). Catalysed by 4-hydroxy-3-polyprenylbenzoate decarboxylase: O165_025005; flavin prenyltransferase: O165_026765.
4) 2-Polyprenylphenol => 2-Polyprenyl-6-hydroxyphenol. 2-Polyprenylphenol + NADPH + H+ + Oxygen <=> 2-Polyprenyl-6-hydroxyphenol + NADP+ + H2O (R08768, EC 1.14.13.240). Catalysed by 2-polyprenylphenol 6-hydroxylase: O165_022065.
5) 2-Polyprenyl-6-hydroxyphenol => 2-Polyprenyl-6-methoxyphenol. 2-Polyprenyl-6-hydroxyphenol + S-Adenosyl-L-methionine <=> 2-Polyprenyl-6-methoxyphenol + S-Adenosyl-L-homocysteine (R08769, EC 2.1.1.222). Catalysed by 2-polyprenyl-6-hydroxyphenyl methylase / 3-demethylubiquinone-9 3-methyltransferase: O165_002555.
6) 2-Polyprenyl-6-methoxyphenol => 2-Methoxy-6-all-trans-polyprenyl-1,4-benzoquinol. 2-Polyprenyl-6-methoxyphenol + Oxygen <=> 2-Methoxy-6-all-trans-polyprenyl-1,4-benzoquinol + H2O (R12658, EC 1.14.13.-). Catalysed by 2-octaprenyl-6-methoxyphenol hydroxylase: O165_022075.
7) 2-Methoxy-6-all-trans-polyprenyl-1,4-benzoquinol => 5-Methoxy-2-methyl-3-(all-trans-polyprenyl)benzene-1,4-diol. S-Adenosyl-L-methionine + 2-Methoxy-6-all-trans-polyprenyl-1,4-benzoquinol <=> S-Adenosyl-L-homocysteine + 5-Methoxy-2-methyl-3-(all-trans-polyprenyl)benzene-1,4-diol (R09737, EC 2.1.1.201). Catalysed by demethylmenaquinone methyltransferase / 2-methoxy-6-polyprenyl-1,4-benzoquinol methylase: ubiE (O165_020795).
8) 5-Methoxy-2-methyl-3-(all-trans-polyprenyl)benzene-1,4-diol => 3-Demethylubiquinol. 5-Methoxy-2-methyl-3-(all-trans-polyprenyl)benzene-1,4-diol + Reduced acceptor + Oxygen <=> 3-Demethylubiquinol + Acceptor + H2O (R12067, EC 1.14.99.60). Catalysed by 3-demethoxyubiquinol 3-hydroxylase: O165_026100.
9) 3-Demethylubiquinol => Ubiquinol. S-Adenosyl-L-methionine + 3-Demethylubiquinol <=> S-Adenosyl-L-homocysteine + Ubiquinol (R12657, EC 2.1.1.64). Catalysed by 2-polyprenyl-6-hydroxyphenyl methylase / 3-demethylubiquinone-9 3-methyltransferase: O165_002555.

Further reactions:
- Chorismate <=> Isochorismate (R01717, EC 5.4.4.2). Catalysed by isochorismate synthase: O165_009605.
- Demethylmenaquinol => Menaquinol. Demethylmenaquinol + S-Adenosyl-L-methionine <=> Menaquinol + S-Adenosyl-L-homocysteine (R09736, EC 2.1.1.163). Catalysed by demethylmenaquinone methyltransferase / 2-methoxy-6-polyprenyl-1,4-benzoquinol methylase: ubiE.
- Phylloquinone => Phylloquinol. Phylloquinone + NADH + H+ <=> Phylloquinol + NAD+ (R03816, EC 1.6.5.2). Catalysed by NAD(P)H dehydrogenase (quinone): O165_012720; NAD(P)H dehydrogenase (quinone): O165_016435.
- Links 2-Polyprenyl-3-methyl-6-methoxy-1,4-benzoquinone and 2-Polyprenyl-3-methyl-5-hydroxy-6-methoxy-1,4-benzoquinone. 2-Polyprenyl-3-methyl-6-methoxy-1,4-benzoquinone + Reduced acceptor + Oxygen <=> 2-Polyprenyl-3-methyl-5-hydroxy-6-methoxy-1,4-benzoquinone + Acceptor + H2O (R08775, EC 1.14.13.-). Catalysed by 3-demethoxyubiquinol 3-hydroxylase: O165_026100.
- Menaquinone => Menaquinol. Menaquinone + H+ + NADH <=> Menaquinol + NAD+ (R02964, EC 1.6.5.2). Catalysed by NAD(P)H dehydrogenase (quinone): O165_012720; NAD(P)H dehydrogenase (quinone): O165_016435.
- 3-(4-Hydroxyphenyl)pyruvate => Homogentisate. 3-(4-Hydroxyphenyl)pyruvate + Oxygen <=> Homogentisate + CO2 (R02521, EC 1.13.11.27). Catalysed by 4-hydroxyphenylpyruvate dioxygenase: O165_008670.
- 4-Hydroxybenzoyl-CoA => 4-Hydroxybenzoate. 4-Hydroxybenzoyl-CoA + H2O <=> 4-Hydroxybenzoate + CoA (R01301, EC 3.1.2.23). Catalysed by 4-hydroxybenzoyl-CoA thioesterase: O165_001105, O165_011230.
- 2-Polyprenyl-6-methoxyphenol + Oxygen <=> 2-Polyprenyl-6-methoxy-1,4-benzoquinone + H2O (R08773, EC 1.14.13.-). Catalysed by 2-octaprenyl-6-methoxyphenol hydroxylase: O165_022075.
- 2-Polyprenyl-6-methoxy-1,4-benzoquinone + S-Adenosyl-L-methionine <=> 2-Polyprenyl-3-methyl-6-methoxy-1,4-benzoquinone + S-Adenosyl-L-homocysteine (R08774). Catalysed by demethylmenaquinone methyltransferase / 2-methoxy-6-polyprenyl-1,4-benzoquinol methylase: ubiE.

Compounds on the reference map, across all species:
L-Tyrosine; 4-Hydroxybenzoate; p-Coumaroyl-CoA; Chorismate; Geranyl diphosphate; Geranylgeranyl diphosphate; Ubiquinol; trans-Cinnamate; Homogentisate; 4-Coumarate; Menaquinone; Isochorismate; 3-(4-Hydroxyphenyl)pyruvate; Phylloquinone; alpha-Tocopherol; gamma-Tocopherol; 2-Succinylbenzoate; 4-Hydroxybenzoyl-CoA; 2-Succinylbenzoyl-CoA; Phylloquinol; 1,4-Dihydroxy-2-naphthoate; (R)-3-(4-Hydroxyphenyl)lactate; 4-(beta-D-Glucosyloxy)benzoate; all-trans-Nonaprenyl diphosphate; Phytyl diphosphate; 2-Polyprenylphenol; (1R,6R)-6-Hydroxy-2-succinylcyclohexa-2,4-diene-1-carboxylate; Menaquinol; all-trans-Polyprenyl diphosphate; 4-Hydroxy-3-polyprenylbenzoate; Vitamin K1 epoxide; Spirodilactone; Geranylhydroquinone; 2-Phytyl-1,4-naphthoquinone; delta-Tocopherol; beta-Tocopherol; alpha-Tocotrienol; beta-Tocotrienol; gamma-Tocotrienol; delta-Tocotrienol; 1,4-Dihydroxy-2-naphthoyl-CoA; 2-Methyl-6-phytylquinol; 2,3-Dimethyl-5-phytylquinol; 2-Succinyl-5-enolpyruvyl-6-hydroxy-3-cyclohexene-1-carboxylate; Plastoquinol-9; Futalosine; Dehypoxanthine futalosine; Cyclic dehypoxanthine futalosine; 1,4-Dihydroxy-6-naphthoate; Shikonin; 2-Polyprenyl-6-hydroxyphenol; 2-Polyprenyl-6-methoxyphenol; 3,4-Dihydroxy-5-polyprenylbenzoate; 3-Methoxy-4-hydroxy-5-polyprenylbenzoate; 2-Methyl-6-solanyl-1,4-benzoquinol; Geranyl-hydroxybenzoate; 3''-Hydroxy-geranylhydroquinone; Deoxyshikonin; Dihydroechinofuran; Dihydroshikonofuran; Demethylmenaquinol; 2-Methoxy-6-all-trans-polyprenyl-1,4-benzoquinol; 5-Methoxy-2-methyl-3-(all-trans-polyprenyl)benzene-1,4-diol; 2,3-Epoxymenaquinone; 6-Geranylgeranyl-2-methylbenzene-1,4-diol; 6-Geranylgeranyl-2,3-dimethylbenzene-1,4-diol; 3-[(1-Carboxyvinyl)oxy]benzoate; 6-Amino-6-deoxyfutalosine; Demethylphylloquinol; 3-Demethylubiquinol; 2-Carboxy-1,4-naphthoquinone

Modules complete in this genome:
- Ubiquinone biosynthesis, prokaryotes, chorismate (+ polyprenyl-PP) => ubiquinol (M00117)

Related pathways:
- Oxidative phosphorylation; Phenylalanine, tyrosine and tryptophan biosynthesis; Terpenoid backbone biosynthesis
